Organism: Venatoribacter cucullus ASxL5, genome GCF_016132445.1 (Gammaproteobacteria); 6 of 9 orthologous groups of one pathway present.

- NadB, Aspartate oxidase (COG0029; EC 1.4.3.16): GJQ55_RS10200 (WP_228344860.1, 535 aa)
- NadA, Quinolinate synthase (COG0379; EC 2.5.1.72): GJQ55_RS08565 (WP_228346766.1, 343 aa)
- NadC, Nicotinate-nucleotide pyrophosphorylase (COG0157; EC 2.4.2.19): GJQ55_RS10700 (WP_228344959.1, 281 aa)
- NadD, Nicotinate mononucleotide adenylyltransferase (COG1057; EC 2.7.7.18): GJQ55_RS02290 (WP_228345900.1, 219 aa)
- NadE, NAD+ synthase (COG0171; EC 6.3.1.5): GJQ55_RS02500 (WP_228345940.1, 540 aa)
- PncC, Nicotinamide mononucleotide deamidase (COG1546; EC 3.5.1.42): GJQ55_RS11075 (WP_228345026.1, 161 aa)
Not found in this genome: PncB (COG1488), NadR (COG1056), NadR3 (COG3172)

Pathway or system: NAD biosynthesis.
